A KEGG organism pathway
Organism: Nelumbo nucifera (sacred lotus) (Eukaryotes > Plants > Eudicots > Lotus family)
Derived from the reference map by orthology, which does not show that the pathway is active here.

## Reactions
  5-Carboxy-2-pentenoyl-CoA => (3S)-3-Hydroxyadipyl-CoA. 5-Carboxy-2-pentenoyl-CoA + H2O <=> (3S)-3-Hydroxyadipyl-CoA (R06942, EC 4.2.1.17). Catalysed by enoyl-CoA hydratase: ECHIA (104598738).
  (3S)-3-Hydroxyadipyl-CoA => 3-Oxoadipyl-CoA. (3S)-3-Hydroxyadipyl-CoA + NAD+ <=> 3-Oxoadipyl-CoA + NADH + H+ (R06941, EC 1.1.1.157). Catalysed by 3-hydroxybutyryl-CoA dehydrogenase: 104608192.
  Phenyllactate <=> Phenylpyruvate. Phenyllactate + NAD+ <=> Phenylpyruvate + NADH + H+ (R01370, EC 1.1.1.237). Catalysed by hydroxyphenylpyruvate reductase: 104595178.
  Phenylpyruvate <=> L-Phenylalanine. L-Phenylalanine + 2-Oxoglutarate <=> Phenylpyruvate + L-Glutamate (R00694, EC 2.6.1.1, 2.6.1.5, 2.6.1.9). Catalysed by aspartate aminotransferase, chloroplastic: ASP5 (104589052); tyrosine aminotransferase: 104592560, 104599456, 104599457, 104608160; histidinol-phosphate aminotransferase: 104588574; aspartate aminotransferase, cytoplasmic: 104592600, 104595171; aspartate aminotransferase, mitochondrial: 104589736, 104597204, 104602468; bifunctional aspartate aminotransferase and glutamate/aspartate-prephenate aminotransferase: 104600083, 104605921.
  Phenylpyruvate => 2-Hydroxyphenylacetate. Phenylpyruvate + Oxygen <=> 2-Hydroxyphenylacetate + CO2 (R01372, EC 1.13.11.27). Catalysed by 4-hydroxyphenylpyruvate dioxygenase: PDS1 (104609470).
  Phenylpyruvate <=> 2-Hydroxy-3-phenylpropenoate (R01378, EC 5.3.2.1). Catalysed by phenylpyruvate tautomerase: 104597256, 104602505, 104609064.
  2-Phenylacetamide => Phenylacetic acid. 2-Phenylacetamide + H2O <=> Phenylacetic acid + Ammonia (R02540, EC 3.5.1.4). Catalysed by amidase: 104605553, 104607875, AMI1 (104612430).
  L-Phenylalanine => trans-Cinnamate. L-Phenylalanine <=> trans-Cinnamate + Ammonia (R00697, EC 4.3.1.24). Catalysed by phenylalanine ammonia-lyase: 104589393, 104595050, 104600622, 104601277.
  L-Phenylalanine => Phenethylamine. L-Phenylalanine <=> Phenethylamine + CO2 (R00699, EC 4.1.1.28). Catalysed by aromatic-L-amino-acid/L-tryptophan decarboxylase: 104588789, AAS (104600990), 104607790, 104610815, 104612241.
  Phenethylamine <=> Phenylacetaldehyde. Phenethylamine + Oxygen + H2O <=> Phenylacetaldehyde + Ammonia + Hydrogen peroxide (R02613, EC 1.4.3.21). Catalysed by primary-amine oxidase: 104591482, 104593101, 104596514, 104602256, 104611496.
  Phenyllactate <=> Phenylpyruvate. Phenyllactate + NADP+ <=> Phenylpyruvate + NADPH + H+ (R01371, EC 1.1.1.237). Catalysed by hydroxyphenylpyruvate reductase: 104595178.

This pathway is Phenylalanine metabolism - Nelumbo nucifera (sacred lotus).
KEGG pathway nnu00360
Class: Metabolism > Amino acid metabolism
